Pathway: Peroxisome - Streptomyces solicamelliae
KEGG pathway ssoc04146
Organism: Streptomyces solicamelliae (Prokaryotes > Bacteria > Actinomycetota > Streptomyces)
Projected from a reference pathway through KEGG orthologs, so not all of it need apply to this organism.
Class: Cellular Processes > Transport and catabolism

## Genes
ABZO31_27840: CaiB/BaiF CoA-transferase family protein [K01796; EC 5.1.99.4]
ABZO31_28375: acyl-CoA dehydrogenase [K00232; EC 1.3.3.6]
ABZO31_01655: acyl-CoA synthetase [K01897; EC 6.2.1.3]
ABZO31_07705: long-chain fatty acid--CoA ligase [K01897; EC 6.2.1.3]
ABZO31_08415: AMP-dependent synthetase/ligase [K01897; EC 6.2.1.3]
ABZO31_10480: long-chain fatty acid--CoA ligase [K01897; EC 6.2.1.3]
ABZO31_19100: long-chain fatty acid--CoA ligase [K01897; EC 6.2.1.3]
ABZO31_25535: long-chain fatty acid--CoA ligase [K01897; EC 6.2.1.3]
ABZO31_27535: long-chain fatty acid--CoA ligase [K01897; EC 6.2.1.3]
ABZO31_27745: long-chain fatty acid--CoA ligase [K01897; EC 6.2.1.3]
ABZO31_28865: long-chain fatty acid--CoA ligase [K01897; EC 6.2.1.3]
ABZO31_33675: long-chain fatty acid--CoA ligase [K01897; EC 6.2.1.3]
nudC (ABZO31_22250): (GenBank) NAD(+) diphosphatase [K03426; EC 3.6.1.22]
ABZO31_00580: FAD-binding oxidoreductase [K00803; EC 2.5.1.26]
ABZO31_33220: FAD-binding oxidoreductase [K00803; EC 2.5.1.26]
ABZO31_02635: NADP-dependent isocitrate dehydrogenase [K00031; EC 1.1.1.42]
ABZO31_11560: hydroxymethylglutaryl-CoA lyase [K01640; EC 4.1.3.4]
ABZO31_26790: catalase [K03781; EC 1.11.1.6]
ABZO31_10885: superoxide dismutase [K04564; EC 1.15.1.1]
